Xylose degradation

Organism: Olea europaea
Source: Plant Reactome R-OEU-1119451

Inferred computationally, by protein orthology, from the curated rice pathway; names of forms and residue numbers follow that pathway's proteins.

Parent pathway: Carbohydrate metabolism

Steps in order:

Step 1: Xylose isomerase
Inputs: D-xylose
Outputs: D-xylulose
Takes place in: cytosol
Enzyme or catalyst: Homologues of xylose isomerase (LOC_OS07G47290), xylose isomerase activity (EC 5.3.1.5)
Where:
  D-xylose = aldehydo-D-xylose
  Homologues of xylose isomerase (LOC_OS07G47290) = any of OE9A005580, OE9A053686
Followed by: step 2

Step 2: Xylulokinase
Inputs: ATP + D-xylulose
Outputs: ADP + D-xylulose 5-phosphate + H+
Takes place in: cytosol
Enzyme or catalyst: xylulokinase, D-xylulokinase activity (EC 2.7.1.17)
Where:
  xylulokinase = any of Homologues of FGGY family of carbohydrate kinases (LOC_OS07G44660), Homologues of phosphotransferase (LOC_Os12g43664)
  Homologues of FGGY family of carbohydrate kinases (LOC_OS07G44660) = any of OE9A028691, OE9A050236, OE9A109422, OE9A050342
  Homologues of phosphotransferase (LOC_Os12g43664) = any of OE9A050236, OE9A109422, OE9A028691, OE9A050342

Participating genes (6): OE9A005580, OE9A028691, OE9A050236, OE9A050342, OE9A053686, OE9A109422